S-adenosylmethioninamine biosynthesis in Crocuta crocuta

Class: Amine and polyamine biosynthesis. Proteins placed by automatic annotation (unreviewed entries).

Sub-pathway: S-adenosylmethioninamine from S-adenosyl-L-methionine
Step 1 of 1: adenosylmethionine decarboxylase (EC 4.1.1.50). Genes: Amd1 (FOF47_R17409, A0A6G1ADP8)
  S-adenosyl-L-methionine + H(+) = S-adenosyl 3-(methylsulfanyl)propylamine + CO2 [RHEA:15981]
